Chromatin organisation > DNA methylation
Miscanthus sinensis, MapMan bin assignment (PLAZA 5.0)

Identifier: 12.5
Parent bin: Chromatin organisation
Child terms with annotated genes: Chromatin organisation > DNA methylation > RNA-directed DNA methylation (RdDM) pathway (94); Chromatin organisation > DNA methylation > RNA-independent DNA methylation (31); Chromatin organisation > DNA methylation > ROS1-mediated DNA demethylation (19); Chromatin organisation > DNA methylation > cytosine methylation reader activities (14)

Chromatin organisation > DNA methylation > RNA-directed DNA methylation (RdDM) pathway (94):
- Misin01G151900
- Misin01G179400
- Misin01G439200
- Misin01G471300
- Misin01G518800
- Misin02G152400
- Misin02G176900
- Misin02G194800
- Misin02G216800
- Misin02G429700
- Misin02G465500
- Misin02G486900
- Misin02G492700
- Misin02G507500
- Misin03G018800
- Misin03G102700
- Misin03G138500
- Misin03G148000
- Misin04G115300
- Misin04G151000
- Misin04G164000
- Misin04G406800
- Misin05G000400
- Misin05G008400
- Misin05G071800
- Misin05G109600
- Misin05G122300
- Misin05G127200
- Misin05G127800
- Misin05G201900
- Misin05G207300
- Misin05G274200
- Misin05G303300
- Misin05G306800
- Misin06G066700
- Misin06G078600
- Misin06G110100
- Misin06G162200
- Misin06G259400
- Misin06G285100
- Misin06G297900
- Misin07G136400
- Misin07G169600
- Misin07G174400
- Misin07G180700
- Misin07G277300
- Misin07G310200
- Misin07G344500
- Misin11G012500
- Misin11G211100
- Misin12G013500
- Misin12G045200
- Misin12G110300
- Misin12G205400
- Misin13G020400
- Misin13G024400
- Misin13G049700
- Misin13G142200
- Misin14G078400
- Misin14G080300
- Misin15G000600
- Misin15G000700
- Misin15G008800
- Misin15G030900
- Misin15G095200
- Misin15G095400
- Misin15G098400
- Misin16G052700
- Misin16G181400
- Misin16G193300
- Misin16G263600
- Misin17G117100
- Misin17G182000
- Misin17G194400
- Misin17G266500
- Misin18G041600
- Misin18G050700
- Misin18G193100
- Misin18G197800
- Misin19G038900
- Misin19G144800
- Misin19G144900
- Misin19G187300
- Misin19G191800
- MisinT040600
- MisinT114300
- MisinT118600
- MisinT154500
- MisinT163500
- MisinT202700
- MisinT212400
- MisinT326200
- MisinT466600
- MisinT466700

Chromatin organisation > DNA methylation > RNA-independent DNA methylation (31):
Misin06G221300, Misin06G179300, Misin03G049000, Misin11G269300, Misin02G032400, MisinT009600, Misin02G087000, Misin02G252000, Misin02G404900, Misin04G096600, Misin03G129000, MisinT280600, Misin07G224700, Misin04G246500, MisinT368600, Misin01G259900, Misin03G024200, Misin07G387900, Misin17G001500, Misin08G186100, Misin05G194800, Misin04G057200, MisinT293600, Misin01G048100, Misin01G099900,
Misin04G036100, Misin17G095300, Misin04G143700, Misin04G101200, MisinT515600, Misin01G424600

Chromatin organisation > DNA methylation > ROS1-mediated DNA demethylation (19):
MisinT084300, Misin07G374400, Misin06G182900, Misin11G081700, Misin17G159200, Misin14G079500, Misin08G058800, Misin12G084600, Misin12G228700, Misin12G199000, Misin07G374100, Misin02G162000, Misin11G267200, Misin12G232400, Misin15G097800, Misin11G218500, Misin05G197800, MisinT473600, Misin08G138700

Chromatin organisation > DNA methylation > cytosine methylation reader activities (14):
- Misin01G149000
- Misin02G113500
- Misin03G213700
- Misin04G232200
- Misin07G238500
- Misin09G054800
- Misin13G176700
- Misin14G167600
- Misin15G181000
- Misin16G135500
- Misin17G135800
- Misin17G136100
- Misin19G235700
- Misin19G236000
